Path2Models BMID000000141856: Alanine, aspartate and glutamate metabolism
Organism: Brachypodium distachyon
31 reactions and 45 genes.
The model assigns no subsystems; reactions are grouped by the KEGG pathway of their KEGG reaction, so a group may be only a fragment of its pathway. Arrows are two-way because the pipeline did not curate directions.

- H2O + L-glutamine zwitterion + 5-phosphoribosyl diphosphate ⇌ diphosphate(3-) + 5-phosphonato-D-ribosylaminium(1-) + L-glutamate in the intracellular. 5-phosphoribosylamine:diphosphate phospho-alpha-D-ribosyltransferase (glutamate-amidating) (EC 2.4.2.14), encoded by LOC100836433 or LOC100841735. KEGG R01072.
- H2O + 2 ATP + L-glutamine zwitterion + bicarbonate ⇌ 2 H(+) + carbamoyl phosphate(2-) + 2 ADP + L-glutamate + phosphate in the intracellular. hydrogen-carbonate:L-glutamine amido-ligase (ADP-forming, carbamate-phosphorylating) (EC 6.3.5.5), encoded by LOC100834202 or LOC100839092. KEGG R00575.
- H(+) + N-carbamoyl-L-aspartate(2-) + phosphate ⇌ carbamoyl phosphate(2-) + L-aspartate(1-) in the intracellular. carbamoyl-phosphate:L-aspartate carbamoyltransferase (EC 2.1.3.2), encoded by LOC100827799. KEGG R01397.
- H(+) + IMP(2-) + L-aspartate(1-) + GTP ⇌ 2 H(+) + GDP(2-) + N(6)-(1,2-dicarboxylatoethyl)-AMP(4-) + phosphate in the intracellular. IMP:L-aspartate ligase (GDP-forming) (EC 6.3.4.4), encoded by LOC100841380 or LOC100843709. KEGG R01135.
- AMP + fumarate(2-) ⇌ N(6)-(1,2-dicarboxylatoethyl)-AMP(4-) in the intracellular. N6-(1,2-dicarboxyethyl)AMP AMP-lyase (fumarate-forming) (EC 4.3.2.2), encoded by LOC100825138. KEGG R01083.
- H2O + ATP + L-glutamine zwitterion + L-aspartate(1-) ⇌ H(+) + diphosphate(3-) + AMP + L-asparagine zwitterion + L-glutamate in the intracellular. L-aspartate:L-glutamine amido-ligase (AMP-forming) (EC 6.3.5.4), encoded by LOC100830419 or LOC100830770 or LOC100839462. KEGG R00578.
- H(+) + diphosphate(3-) + AMP + L-asparagine zwitterion ⇌ NH4(+) + ATP + L-aspartate(1-) in the intracellular. L-aspartate:ammonia ligase (AMP-forming) (EC 6.3.1.1, 6.3.5.4), encoded by LOC100830419 or LOC100830770 or LOC100839462. KEGG R00483.
- H2O + dioxygen + L-aspartate(1-) ⇌ NH4(+) + hydrogen peroxide + oxaloacetate in the intracellular. L-Aspartic acid:oxygen oxidoreductase (deaminating) (EC 1.4.3.15, 1.4.3.16, 1.4.3.2), encoded by LOC100840441. KEGG R00357.
- H2O + 2-oxosuccinamate ⇌ NH4(+) + oxaloacetate in the intracellular. 2-oxosuccinamate amidohydrolase (EC 3.5.1.-, 3.5.1.3), encoded by LOC100833460. KEGG R00348.
- H2O + NAD(+) + L-glutamate ⇌ H(+) + NADH(2-) + NH4(+) + 2-oxoglutarate in the intracellular. L-glutamate:NAD+ oxidoreductase (deaminating) (EC 1.4.1.2, 1.4.1.3, 1.4.1.4), encoded by LOC100828452 or LOC100831066 or LOC100833076 or LOC100831644 or LOC100832857. KEGG R00243.
- oxaloacetate + L-glutamate ⇌ 2-oxoglutarate + L-aspartate(1-) in the intracellular. L-Aspartate:2-oxoglutarate aminotransferase (EC 2.6.1.1), encoded by LOC100824909 or LOC100826634 or LOC100831644 or LOC100833284 or LOC100824435 or LOC100825019 or LOC100825995 or LOC100842828 or LOC100844005. KEGG R00355.
- pyruvate + L-glutamate ⇌ 2-oxoglutarate + L-alanine zwitterion in the intracellular. L-Alanine:2-oxoglutarate aminotransferase (EC 2.6.1.2), encoded by LOC100824435 or LOC100825019 or LOC100825995 or LOC100842828 or LOC100844005 or LOC100821851 or LOC100824380 or LOC100842260 or LOC100846647 or LOC100824909 or LOC100826634 or LOC100831644 or LOC100833284. KEGG R00258.
- H(+) + 2-oxoglutarate + L-glutamine zwitterion + NADPH ⇌ NADP(+) + 2 L-glutamate in the intracellular. L-Glutamate:NADP+ oxidoreductase (transaminating) (EC 1.4.1.13), encoded by LOC100832857 or LOC100828452 or LOC100831066 or LOC100831644 or LOC100833076. KEGG R00114.
- H(+) + NADH(2-) + 2-oxoglutarate + L-glutamine zwitterion ⇌ NAD(+) + 2 L-glutamate in the intracellular. L-glutamate:NAD+ oxidoreductase (transaminating) (EC 1.4.1.14), encoded by LOC100832857 or LOC100828452 or LOC100831066 or LOC100831644 or LOC100833076. KEGG R00093.
- H2O + NADP(+) + L-glutamate ⇌ H(+) + NH4(+) + 2-oxoglutarate + NADPH in the intracellular. L-Glutamate:NADP+ oxidoreductase (deaminating) (EC 1.4.1.13, 1.4.1.2, 1.4.1.3, 1.4.1.4), encoded by LOC100828452 or LOC100831066 or LOC100833076 or LOC100831644 or LOC100832857. KEGG R00248.
- H2O + 2-oxoglutaramate ⇌ NH4(+) + 2-oxoglutarate in the intracellular. 2-oxoglutaramate amidohydrolase (EC 3.5.1.-, 3.5.1.111, 3.5.1.3, 3.5.1.36), encoded by LOC100833460. KEGG R00269.
- 4-oxobutanoate + L-glutamate ⇌ 4-aminobutanoate + 2-oxoglutarate in the intracellular. 4-aminobutanoate:2-oxoglutarate aminotransferase (EC 2.6.1.19), encoded by LOC100831754 or LOC100839166. KEGG R01648.
- H(+) + L-glutamate ⇌ CO(2) + 4-aminobutanoate in the intracellular. L-glutamate 1-carboxy-lyase (4-aminobutanoate-forming) (EC 4.1.1.15, 4.1.1.19), encoded by LOC100827187 or LOC100831298 or LOC100831497 or LOC100832185 or LOC100832399. KEGG R00261.
- 4-oxobutanoate + L-alanine zwitterion ⇌ 4-aminobutanoate + pyruvate in the intracellular. 4-aminobutyrate transaminase (pyruvate dependent) (EC 2.6.1.-, 2.6.1.96), encoded by LOC100831754 or LOC100839166. KEGG R10178.
- pyruvate + glycine ⇌ L-alanine zwitterion + glyoxylate in the intracellular. L-Alanine:glyoxylate aminotransferase (EC 2.6.1.44), encoded by LOC100821851 or LOC100824380 or LOC100842260 or LOC100844005 or LOC100846647 or LOC100824435 or LOC100825019 or LOC100825995 or LOC100842828. KEGG R00369.
- H2O + L-alanine zwitterion + NAD(+) ⇌ H(+) + NADH(2-) + NH4(+) + pyruvate in the intracellular. L-Alanine:NAD+ oxidoreductase (deaminating) (EC 1.4.1.1), encoded by LOC100821851 or LOC100824380 or LOC100824435 or LOC100825019 or LOC100825995 or LOC100842260 or LOC100842828 or LOC100844005 or LOC100846647. KEGG R00396.
- 2 H(+) + NADH(2-) + succinate(2-) ⇌ 4-oxobutanoate + H2O + NAD(+) in the intracellular. Succinate-semialdehyde:NAD+ oxidoreductase (EC 1.2.1.16, 1.2.1.24), encoded by LOC100839823. KEGG R00713.
- 2 H2O + (S)-1-pyrroline-5-carboxylate + NAD(+) ⇌ H(+) + NADH(2-) + L-glutamate in the intracellular. (S)-1-pyrroline-5-carboxylate:NAD+ oxidoreductase (EC 1.5.1.-, 1.5.1.12), encoded by LOC100831540. KEGG R00707.
- H(+) + L-glutamine zwitterion + ADP + phosphate ⇌ NH4(+) + ATP + L-glutamate in the intracellular. L-Glutamate:ammonia ligase (ADP-forming) (EC 6.3.1.2), encoded by LOC100824429 or LOC100837122 or LOC100842712 or LOC100845598. KEGG R00253.
- 2 H2O + (S)-1-pyrroline-5-carboxylate + NADP(+) ⇌ H(+) + NADPH + L-glutamate in the intracellular. (S)-1-pyrroline-5-carboxylate:NADP+ oxidoreductase (EC 1.5.1.12), encoded by LOC100831540. KEGG R00708.
- L-glutamine zwitterion + beta-D-fructofuranose 6-phosphate(2-) ⇌ 2-ammonio-2-deoxy-D-glucopyranose 6-phosphate(1-) + L-glutamate in the intracellular. L-glutamine:D-fructose-6-phosphate isomerase (deaminating) (EC 2.6.1.16), encoded by LOC100841284. KEGG R00768.
- H2O + L-glutamine zwitterion ⇌ NH4(+) + L-glutamate in the intracellular. L-Glutamine amidohydrolase (EC 1.4.1.13, 1.4.7.1, 3.5.1.2, 3.5.1.38, 4.3.3.6, 6.3.5.4, 6.3.5.5), encoded by LOC100824429 or LOC100837122 or LOC100842712 or LOC100845598. KEGG R00256.
- NH4(+) + L-aspartate(1-) ⇌ L-asparagine zwitterion + H2O in the intracellular. L-Asparagine amidohydrolase (EC 3.5.1.1, 3.5.1.38, 3.5.5.4), encoded by LOC100830419 or LOC100830770 or LOC100839462. KEGG R00485.
- 2 H(+) + succinate(2-) + NADPH ⇌ 4-oxobutanoate + H2O + NADP(+) in the intracellular. Succinate-semialdehyde:NADP+ oxidoreductase (EC 1.2.1.16, 1.2.1.79), encoded by LOC100839823. KEGG R00714.
- pyruvate + L-aspartate(1-) ⇌ L-alanine zwitterion + oxaloacetate in the intracellular. L-alanine:oxaloacetate aminotransferase (EC 2.6.1.12), encoded by LOC100821851 or LOC100824380 or LOC100824435 or LOC100825019 or LOC100825995 or LOC100842260 or LOC100842828 or LOC100844005 or LOC100846647. KEGG R00400.
- H(+) + diphosphate(3-) + AMP + (N(omega)-L-arginino)succinate(1-) ⇌ L-citrulline zwitterion + ATP + L-aspartate(1-) in the intracellular. L-Citrulline:L-aspartate ligase (AMP-forming) (EC 6.3.4.5), encoded by LOC100844015. KEGG R01954.

Genes: LOC100836433, LOC100841735, LOC100825138, LOC100841380, LOC100843709, LOC100834202, LOC100839092, LOC100827799, LOC100833460, LOC100830419, LOC100830770, LOC100839462, LOC100840441, LOC100824909, LOC100826634, LOC100831644, LOC100833284, LOC100824435, LOC100825019, LOC100825995, LOC100842828, LOC100844005, LOC100844015, LOC100821851, LOC100824380, LOC100842260, LOC100846647, LOC100839823, LOC100832857, LOC100828452, LOC100831066, LOC100833076, LOC100827187, LOC100831298, LOC100831497, LOC100832185, LOC100832399, LOC100824429, LOC100837122, LOC100842712, LOC100845598, LOC100831540, LOC100841284, LOC100831754, LOC100839166